Ribosome - Mycobacterium tuberculosis H37Rv
KEGG pathway mtv03010
Organism: Mycobacterium tuberculosis H37Rv (Prokaryotes > Bacteria > Actinomycetota > Mycobacterium)
The steps and any description are KEGG's general ones. This genome's genes are matched to them by orthology.
Class: Genetic Information Processing > Translation

[Genes]
  RVBD_1630: 30S ribosomal protein S1 RpsA [K02945]
  RVBD_2890c: 30S ribosomal protein S2 RpsB [K02967]
  RVBD_0707: 30S ribosomal protein S3 RpsC [K02982]
  RVBD_3458c: 30S ribosomal protein S4 RpsD [K02986]
  RVBD_0721: 30S ribosomal protein S5 RpsE [K02988]
  RVBD_0053: 30S ribosomal protein S6 RpsF [K02990]
  RVBD_0683: 30S ribosomal protein S7 RpsG [K02992]
  RVBD_0718: 30S ribosomal protein S8 RpsH [K02994]
  RVBD_3442c: 30S ribosomal protein S9 RpsI [K02996]
  RVBD_0700: 30S ribosomal protein S10 RpsJ [K02946]
  RVBD_3459c: 30S ribosomal protein S11 RpsK [K02948]
  RVBD_0682: 30S ribosomal protein S12 RpsL [K02950]
  RVBD_3460c: 30S ribosomal protein S13 RpsM [K02952]
  RVBD_0717: 30S ribosomal protein S14 RpsN1 [K02954]
  RVBD_2056c: 30S ribosomal protein S14 RpsN2 [K02954]
  RVBD_2785c: 30S ribosomal protein S15 RpsO [K02956]
  RVBD_2909c: 30S ribosomal protein S16 RpsP [K02959]
  RVBD_0710: 30S ribosomal protein S17 RpsQ [K02961]
  RVBD_0055: 30S ribosomal protein S18 RpsR1 [K02963]
  RVBD_2055c: 30S ribosomal protein S18 RpsR2 [K02963]
  RVBD_0705: 30S ribosomal protein S19 RpsS [K02965]
  RVBD_2412: 30S ribosomal protein S20 RpsT [K02968]
  RVBD_0641: 50S ribosomal protein L1 RplA [K02863]
  RVBD_0704: 50S ribosomal protein L2 RplB [K02886]
  RVBD_0701: 50S ribosomal protein L3 RplC [K02906]
  RVBD_0702: 50S ribosomal protein L4 RplD [K02926]
  RVBD_0716: 50S ribosomal protein L5 RplE [K02931]
  RVBD_0719: 50S ribosomal protein L6 RplF [K02933]
  RVBD_0652: 50S ribosomal protein L7/L12 RplL [K02935]
  RVBD_0056: 50S ribosomal protein L9 RplI [K02939]
  RVBD_0651: 50S ribosomal protein L10 RplJ [K02864]
  RVBD_0640: 50S ribosomal protein L11 RplK [K02867]
  RVBD_3443c: 50S ribosomal protein L13 RplM [K02871]
  RVBD_0714: 50S ribosomal protein L14 RplN [K02874]
  RVBD_0723: 50S ribosomal protein L15 RplO [K02876]
  RVBD_0708: 50S ribosomal protein L16 RplP [K02878]
  RVBD_3456c: 50S ribosomal protein L17 RplQ [K02879]
  RVBD_0720: 50S ribosomal protein L18 RplR [K02881]
  RVBD_2904c: 50S ribosomal protein L19 RplS [K02884]
  RVBD_1643: 50S ribosomal protein L20 RplT [K02887]
  RVBD_2442c: 50S ribosomal protein L21 RplU [K02888]
  RVBD_0706: 50S ribosomal protein L22 RplV [K02890]
  RVBD_0703: 50S ribosomal protein L23 RplW [K02892]
  RVBD_0715: 50S ribosomal protein L24 RplX [K02895]
  RVBD_1015c: 50S ribosomal protein L25 RplY [K02897]
  RVBD_2441c: 50S ribosomal protein L27 RpmA [K02899]
  RVBD_0105c: 50S ribosomal protein L28 RpmB1 [K02902]
  RVBD_2058c: 50S ribosomal protein L28 RpmB2 [K02902]
  RVBD_2975A: 50S ribosomal protein L28 1 [K02902]
  RVBD_0709: 50S ribosomal protein L29 RpmC [K02904]
  RVBD_0722: 50S ribosomal protein L30 RpmD [K02907]
  RVBD_1298: 50S ribosomal protein L31 RpmE [K02909]
  RVBD_0979A: 50S ribosomal protein L32 RpmF [K02911]
  RVBD_0634B: 50S ribosomal protein L33 RpmG2 [K02913]
  RVBD_2057c: 50S ribosomal protein L33 RpmG1 [K02913]
  RVBD_3924c: 50S ribosomal protein L34 RpmH [K02914]
  RVBD_1642: 50S ribosomal protein L35 RpmI [K02916]
  RVBD_3461c: 50S ribosomal protein L36 RpmJ [K02919]
  RVBD_6018: 16S ribosomal RNA [K01977]
  RVBD_6019: 23S ribosomal RNA [K01980]
  RVBD_6020: 5S ribosomal RNA [K01985]
